Organism: Eucalyptus grandis
Source: EgrandisCyc enzyme list, placed on PMN pathways by enzyme name (computationally predicted pathway/genome database)

Steps:
1. acetyl-CoA + spermine => N1-acetylspermine + coenzyme A + H+ (EC 2.3.1.57)
   no enzyme is linked to this step in the database
2. N1-acetylspermine + dioxygen + H2O => spermidine + 3-acetamidopropanal + hydrogen peroxide (EC 1.5.3.13)
   no enzyme is linked to this step in the database
3. spermine + dioxygen + H2O => spermidine + 3-aminopropanal + hydrogen peroxide (EC 1.5.3.17, 1.5.3.16)
   enzyme: spermine oxidase, encoded by Eucgr.G02868, Eucgr.G03359, Eucgr.G03375, Eucgr.A02044, Eucgr.F03541, Eucgr.F01625, Eucgr.F01085, Eucgr.J01648, Eucgr.C00897
4. acetyl-CoA + spermidine => N1-acetylspermidine + H+ + coenzyme A (EC 2.3.1.57)
   enzyme: diamine N-acetyltransferase, encoded by Eucgr.H04392, Eucgr.H03449, Eucgr.H03446
   follows step 2
5. N1-acetylspermidine + dioxygen + H2O => putrescine + 3-acetamidopropanal + hydrogen peroxide (EC 1.5.3.13, 1.5.3.17)
   enzyme: N1-acetylspermidine oxidase, encoded by Eucgr.G02868, Eucgr.G03359, Eucgr.G03375, Eucgr.A02044, Eucgr.F03541, Eucgr.F01625, Eucgr.F01085, Eucgr.J01648, Eucgr.C00897

Genes (12): Eucgr.G02868, Eucgr.G03359, Eucgr.G03375, Eucgr.A02044, Eucgr.F03541, Eucgr.F01625, Eucgr.F01085, Eucgr.J01648, Eucgr.C00897, Eucgr.H04392, Eucgr.H03449, Eucgr.H03446

This is the pathway spermine and spermidine degradation I

Identifier: PWY-6117
Synonyms: polyamine degradation I
Pathway class: Spermine and Spermidine Degradation
Expected taxonomic range: Opisthokonta; Apicomplexa
References: PMID 13678416, 16756494, 15221502, 17371265

Summary (from the reference record of this pathway):
General Background Polyamines such as spermine and spermidine are required for normal cellular function through their interaction with cellular macromolecules. They are critical regulators of cell growth, differentiation and death. Their metabolism is complex and many mechanisms regulate their levels to maintain polyamine homeostasis, including transcriptional, translational and post-translational regulation. Polyamine research has been of particular interest in the development of drugs to treat parasitic infections and cancer. Polyamines are found in all forms of life with the exception of the Methanobacteriales and Halobacteriales orders of archaea. In eukaryotic cells, the three polyamines spermine, spermidine and putrescine are biosynthesized from L-arginine (via L-ornithine) and L-methionine (see pathways spermine biosynthesis, spermidine biosynthesis I and putrescine biosynthesis III). Their degradation has been described as a retroconversion (or counter-conversion) of the biosynthetic process. Reviewed in [PMID 13678416] and [PMID 16756494]. Also see putrescine degradation III. About This Pathway In mammalian cells, the main mechanism for spermine and spermidine degradation involves the use of acetyl-CoA to convert them to N1-acetylated derivatives in the cytosol (a rate-limiting, or regulatory step) controlled by the inducible enzyme spermidine/spermine N1-acetyltransferase. This is followed by oxidation of the N1-acetylated derivatives in perosxisomes by a peroxisomal polyamine oxidase that has a preference for acetylated substrates. In addition, a cytosolic spermine oxidase degrades spermine to spermidine. The 3-aminopropanal formed in this reaction is an intermediate in β-alanine biosynthesis (see β-alanine biosynthesis I and β-alanine biosynthesis). The metabolic fate of 3-acetamidopropanal is unclear, although it may be metabolized within peroxisomes by aldehyde and alcohol dehydrogenases and may give rise to β-alanine via EC 3.5.1.21 (reviewed in [PMID 15221502]). Hydrogen peroxide may be degraded by peroxisomal catalase. In addition to their retroconversion to spermidine or putrescine, the N1-acetylated derivatives are also be exported from normal cells into the extracellular environment, as is putrescine. However, they are found in high concentration inside cancer cells, which links altered polyamine metabolism with carcinogenesis. This is an active field of research. The direct conversion of spermine to spermidine without acetylation, via spermine oxidase, is a more recent discovery and its significance to polyamine metabolism is under investigation. Reviewed in [PMID 13678416, 16756494] and [PMID 17371265].
